Organism: Roseofilum reptotaenium AO1-A. Proteins placed by automatic annotation (unreviewed entries).

Sub-pathway: biotin from 7,8-diaminononanoate
Step 1 of 2: dethiobiotin synthase (EC 6.3.3.3). Genes: bioD (BI308_17720, A0A1L9QNP5)
  (7R,8S)-7,8-diammoniononanoate + CO2 + ATP = (4R,5S)-dethiobiotin + ADP + phosphate + 3 H(+) [RHEA:15805]
  (7R,8S)-8-amino-7-(carboxyamino)nonanoate + ATP = (4R,5S)-dethiobiotin + ADP + phosphate + H(+) [RHEA:63684]
Step 2 of 2: biotin synthase (EC 2.8.1.6). Genes: bioB (BI308_06485, A0A1L9QV58)
  (4R,5S)-dethiobiotin + (sulfur carrier)-SH + 2 reduced [2Fe-2S]-[ferredoxin] + 2 S-adenosyl-L-methionine = (sulfur carrier)-H + biotin + 2 5'-deoxyadenosine + 2 L-methionine + 2 oxidized [2Fe-2S]-[ferredoxin] [RHEA:22060]

Not placed at a step:
Member: 8-amino-7-oxononanoate synthase (EC 2.3.1.47). Genes: BI308_02225 (A0A1L9QXA0)
  6-carboxyhexanoyl-[ACP] + L-alanine + H(+) = (8S)-8-amino-7-oxononanoate + holo-[ACP] + CO2 [RHEA:42288]
Member: 8-amino-7-oxononanoate carboxylating dehydrogenase (EC 2.6.1.121). Genes: bioU (BI308_22380, A0A1L9QL80)
  (8S)-8-amino-7-oxononanoate + L-lysyl-[protein] + NADH + H(+) = N(6)-[(2S,3R)-2-amino-8-carboxyoctan-3-yl]-L-lysyl-[protein] + NAD(+) + H2O [RHEA:63672]
  (8S)-8-amino-7-oxononanoate + L-lysyl-[protein] + NADPH + H(+) = N(6)-[(2S,3R)-2-amino-8-carboxyoctan-3-yl]-L-lysyl-[protein] + NADP(+) + H2O [RHEA:63664]
  N(6)-[(2S,3R)-2-amino-8-carboxyoctan-3-yl]-L-lysyl-[protein] + CO2 + NAD(+) + H2O = (7R,8S)-8-amino-7-(carboxyamino)nonanoate + (S)-2-amino-6-oxohexanoyl-[protein] + NADH + 3 H(+) [RHEA:63676]
  N(6)-[(2S,3R)-2-amino-8-carboxyoctan-3-yl]-L-lysyl-[protein] + CO2 + NADP(+) + H2O = (7R,8S)-8-amino-7-(carboxyamino)nonanoate + (S)-2-amino-6-oxohexanoyl-[protein] + NADPH + 3 H(+) [RHEA:63668]
  (8S)-8-amino-7-oxononanoate + L-lysyl-[protein] + CO2 = (7R,8S)-8-amino-7-(carboxyamino)nonanoate + (S)-2-amino-6-oxohexanoyl-[protein] + 2 H(+) [RHEA:63660]

Pathway: biotin biosynthesis (cofactor biosynthesis) in Roseofilum reptotaenium AO1-A.
